Organism: Yoonia vestfoldensis SKA53. Proteins placed by automatic annotation (unreviewed entries).

Sub-pathway: 5-phospho-alpha-D-ribose 1-diphosphate from D-ribose 5-phosphate (route I)
Step 1 of 1: ribose-phosphate diphosphokinase (EC 2.7.6.1). Genes: prs (SKA53_12863, A3V2Z7)
  D-ribose 5-phosphate + ATP = 5-phospho-alpha-D-ribose 1-diphosphate + AMP + H(+) [RHEA:15609]

Sub-pathway: 5-phospho-alpha-D-ribose 1-diphosphate from D-ribose 5-phosphate (route II)
Step 3 of 3: ribose 1,5-bisphosphate phosphokinase (EC 2.7.4.23). Genes: phnN (SKA53_06707, A3V7X4)
  alpha-D-ribose 1,5-bisphosphate + ATP = 5-phospho-alpha-D-ribose 1-diphosphate + ADP [RHEA:20109]

Not placed at a step:
Member: phosphopentomutase (EC 5.4.2.7). Genes: deoB (SKA53_09369, A3V1L1)
  2-deoxy-alpha-D-ribose 1-phosphate = 2-deoxy-D-ribose 5-phosphate [RHEA:27658]
  alpha-D-ribose 1-phosphate = D-ribose 5-phosphate [RHEA:18793]

Pathway: 5-phospho-alpha-D-ribose 1-diphosphate biosynthesis (metabolic intermediate biosynthesis) in Yoonia vestfoldensis SKA53.
